Cysteine and methionine metabolism - Mycobacterium basiliense
KEGG pathway mbai00270
Organism: Mycobacterium basiliense (Prokaryotes > Bacteria > Actinomycetota > Mycobacterium)
Genes are placed on KEGG's reference pathway by orthology. The organism may not use every step.
Class: Metabolism > Amino acid metabolism

## Cysteine biosynthesis, serine => cysteine (module M00021, complete in this genome)
Step 1: L-Serine <=> O-Acetyl-L-serine. L-Serine + Acetyl-CoA <=> O-Acetyl-L-serine + CoA (R00586, EC 2.3.1.30). Catalysed by serine O-acetyltransferase: cysE (MB901379_03229).
Step 2: O-Acetyl-L-serine + Hydrogen sulfide => L-Cysteine. O-Acetyl-L-serine + Hydrogen sulfide <=> L-Cysteine + Acetate (R00897, EC 2.5.1.47). Catalysed by cysteine synthase: sbnA_2 (MB901379_04578), cysK1 (MB901379_03228).

## Methionine biosynthesis, aspartate => homoserine => methionine (module M00017, partly present)
Step 1: L-Aspartate => 4-Phospho-L-aspartate. ATP + L-Aspartate <=> ADP + 4-Phospho-L-aspartate (R00480, EC 2.7.2.4). Catalysed by aspartate kinase: ask (MB901379_04633).
Step 2: 4-Phospho-L-aspartate => L-Aspartate 4-semialdehyde. L-Aspartate 4-semialdehyde + Orthophosphate + NADP+ <=> 4-Phospho-L-aspartate + NADPH + H+ (R02291, EC 1.2.1.11). Catalysed by aspartate-semialdehyde dehydrogenase: asd (MB901379_04632).
Step 3: L-Aspartate 4-semialdehyde <=> L-Homoserine. L-Homoserine + NAD+ <=> L-Aspartate 4-semialdehyde + NADH + H+ (R01773, EC 1.1.1.3). Catalysed by homoserine dehydrogenase: hom (MB901379_03570). Alternatively: L-Homoserine + NADP+ <=> L-Aspartate 4-semialdehyde + NADPH + H+ (R01775, EC 1.1.1.3). Catalysed by homoserine dehydrogenase: hom.
Step 4: L-Homoserine <=> O-Succinyl-L-homoserine. Succinyl-CoA + L-Homoserine <=> CoA + O-Succinyl-L-homoserine (R01777, EC 2.3.1.46). Catalysed by homoserine O-acetyltransferase/O-succinyltransferase: metX (MB901379_01044).
Step 5: O-Succinyl-L-homoserine => L-Cystathionine. O-Succinyl-L-homoserine + L-Cysteine <=> L-Cystathionine + Succinate (R03260, EC 2.5.1.48). Catalysed by cystathionine gamma-synthase: metB (MB901379_03845).
Step 6: From the product of step 3: L-Homoserine => O-Phospho-L-homoserine. ATP + L-Homoserine <=> ADP + O-Phospho-L-homoserine (R01771, EC 2.7.1.39). Catalysed by homoserine kinase: thrB (MB901379_03568).
Step 7: O-Phospho-L-homoserine => L-Cystathionine. Reaction R13363. No gene is listed for this step.
Step 8: L-Cystathionine => L-Homocysteine. Reaction R01286. No gene is listed for this step.
Step 9: L-Homocysteine => L-Methionine. 5-Methyltetrahydrofolate + L-Homocysteine <=> Tetrahydrofolate + L-Methionine (R00946, EC 2.1.1.13). Catalysed by 5-methyltetrahydrofolate--homocysteine methyltransferase: metH (MB901379_02877). Alternatively: 5-Methyltetrahydropteroyltri-L-glutamate + L-Homocysteine <=> Tetrahydropteroyltri-L-glutamate + L-Methionine (R04405, EC 2.1.1.14). Catalysed by 5-methyltetrahydropteroyltriglutamate--homocysteine methyltransferase: metE (MB901379_03790).

## Methionine degradation (module M00035, partly present)
Step 1: L-Methionine => S-Adenosyl-L-methionine. Orthophosphate + Diphosphate + S-Adenosyl-L-methionine <=> ATP + L-Methionine + H2O (R00177, EC 2.5.1.6). Catalysed by S-adenosylmethionine synthetase: metK (MB901379_02033).
Step 2: S-Adenosyl-L-methionine => S-Adenosyl-L-homocysteine. Reaction R04858. No gene is listed for this step.
Step 3: S-Adenosyl-L-homocysteine => L-Homocysteine. S-Adenosyl-L-homocysteine + H2O <=> Adenosine + L-Homocysteine (R00192, EC 3.13.2.1). Catalysed by adenosylhomocysteinase: ahcY (MB901379_01187).
Step 4: L-Serine + L-Homocysteine => L-Cystathionine. L-Serine + L-Homocysteine <=> L-Cystathionine + H2O (R01290, EC 4.2.1.22). Catalysed by cystathionine beta-synthase: cbs (MB901379_03847).

## Further reactions
S-Adenosylmethioninamine => 5'-Methylthioadenosine. S-Adenosylmethioninamine + Putrescine <=> 5'-Methylthioadenosine + Spermidine (R01920, EC 2.5.1.16). Catalysed by spermidine synthase: speE_2 (MB901379_01941).
5'-Methylthioadenosine => 5-Methylthio-D-ribose. 5'-Methylthioadenosine + H2O <=> Adenine + 5-Methylthio-D-ribose (R01401, EC 3.2.2.9). Catalysed by adenosylhomocysteine nucleosidase: mtnN (MB901379_00186).
5'-Methylthioadenosine => S-Methyl-5-thio-D-ribose 1-phosphate. 5'-Methylthioadenosine + Orthophosphate <=> Adenine + S-Methyl-5-thio-D-ribose 1-phosphate (R01402, EC 2.4.2.28). Catalysed by 5'-methylthioadenosine phosphorylase: mtnP (MB901379_00750); purine-nucleoside/S-methyl-5'-thioadenosine phosphorylase / adenosine deaminase: yfiH (MB901379_02903).
S-Adenosyl-L-homocysteine => S-Ribosyl-L-homocysteine. S-Adenosyl-L-homocysteine + H2O <=> S-Ribosyl-L-homocysteine + Adenine (R00194, EC 3.2.2.9). Catalysed by adenosylhomocysteine nucleosidase: mtnN.
Methanethiol => L-Methionine. O-Acetyl-L-homoserine + Methanethiol <=> L-Methionine + Acetate (R00651, EC 2.5.1.49). Catalysed by O-acetylhomoserine (thiol)-lyase: mdeA (MB901379_01045).
L-Homoserine => O-Acetyl-L-homoserine. Acetyl-CoA + L-Homoserine <=> CoA + O-Acetyl-L-homoserine (R01776, EC 2.3.1.31). Catalysed by homoserine O-acetyltransferase/O-succinyltransferase: metX.
O-Acetyl-L-homoserine => L-Homocysteine. O-Acetyl-L-homoserine + Hydrogen sulfide <=> L-Homocysteine + Acetate (R01287, EC 2.5.1.49). Catalysed by O-acetylhomoserine (thiol)-lyase: mdeA.
O-Acetyl-L-homoserine => L-Homocysteine. O-Acetyl-L-homoserine + Thiosulfate + Thioredoxin + H+ <=> L-Homocysteine + Sulfite + Thioredoxin disulfide + Acetate (R02026). Catalysed by cystathionine gamma-synthase: metB; O-acetylhomoserine (thiol)-lyase: mdeA.
O-Acetyl-L-homoserine => L-Cystathionine. O-Acetyl-L-homoserine + L-Cysteine <=> L-Cystathionine + Acetate (R03217, EC 2.5.1.48). Catalysed by cystathionine gamma-synthase: metB.
O-Succinyl-L-homoserine => 2-Oxobutanoate. O-Succinyl-L-homoserine + H2O <=> 2-Oxobutanoate + Succinate + Ammonia (R00999, EC 2.5.1.48). Catalysed by cystathionine gamma-synthase: metB.
2-Oxobutanoate <=> (S)-2-Aminobutanoate. (S)-2-Aminobutanoate + 2-Oxoglutarate <=> 2-Oxobutanoate + L-Glutamate (R10991, EC 2.6.1.42). Catalysed by branched-chain amino acid aminotransferase: ilvE (MB901379_02963).
(S)-2-Aminobutanoate => gamma-L-Glutamyl-L-2-aminobutyrate. ATP + L-Glutamate + (S)-2-Aminobutanoate <=> ADP + Orthophosphate + gamma-L-Glutamyl-L-2-aminobutyrate (R10993, EC 6.3.2.2). Catalysed by glutamate---cysteine ligase: gshA (MB901379_04625).
O-Succinyl-L-homoserine => L-Homocysteine. O-Succinyl-L-homoserine + Hydrogen sulfide <=> L-Homocysteine + Succinate (R01288, EC 2.5.1.48, 2.5.1.-). Catalysed by cystathionine gamma-synthase: metB; O-succinylhomoserine sulfhydrylase: metZ (MB901379_00572).
Mercaptopyruvate => Pyruvate. Mercaptopyruvate + Thioredoxin <=> Hydrogen sulfide + Pyruvate + Thioredoxin disulfide (R03105, EC 2.8.1.2). Catalysed by thiosulfate/3-mercaptopyruvate sulfurtransferase: cysA1 (MB901379_04259), sseA_1 (MB901379_01148), sseA_2 (MB901379_02698).
D-Cysteine => Pyruvate. D-Cysteine + H2O <=> Hydrogen sulfide + Ammonia + Pyruvate (R01874, EC 4.4.1.15). Catalysed by D-cysteine desulfhydrase: dcyD (MB901379_02721).
L-Serine => Dehydroalanine. L-Serine <=> Dehydroalanine + H2O (R00590, EC 4.3.1.17). Catalysed by L-serine dehydratase: tdcG (MB901379_00138).
O-Phospho-L-serine <=> 3-Phosphonooxypyruvate. O-Phospho-L-serine + 2-Oxoglutarate <=> 3-Phosphonooxypyruvate + L-Glutamate (R04173, EC 2.6.1.52). Catalysed by phosphoserine aminotransferase: serC (MB901379_04055).
3-Phosphonooxypyruvate <=> 3-Phospho-D-glycerate. 3-Phospho-D-glycerate + NAD+ <=> 3-Phosphonooxypyruvate + NADH + H+ (R01513, EC 1.1.1.95). Catalysed by D-3-phosphoglycerate dehydrogenase / 2-oxoglutarate reductase: yoaD (MB901379_00925), serA_2 (MB901379_01525).
O-Phospho-L-serine => L-Cysteine. O-Phospho-L-serine + Hydrogen sulfide <=> L-Cysteine + Orthophosphate (R07274, EC 2.5.1.47). Catalysed by cysteine synthase: sbnA_2, cysK1.
O-Phospho-L-serine => S-Sulfo-L-cysteine. O-Phospho-L-serine + Thiosulfate <=> S-Sulfo-L-cysteine + Orthophosphate (R12092, EC 2.8.5.1). Catalysed by S-sulfo-L-cysteine synthase (3-phospho-L-serine-dependent): sbnA_1 (MB901379_04178).
(2R)-3-Sulfolactate <=> 3-Sulfopyruvate. (2R)-3-Sulfolactate + NAD+ <=> 3-Sulfopyruvate + NADH + H+ (R07136, EC 1.1.1.37). Catalysed by malate dehydrogenase: mdh_2 (MB901379_03661).

## Modules complete in this genome
Cysteine biosynthesis, serine => cysteine (M00021)
